Organism: Tyrannus savana. Proteins placed by automatic annotation (unreviewed entries).

Other members. Genes: Th_1 (TYRSAV_R01895, A0A7L0XZ89)

Pathway: dopamine biosynthesis (catecholamine biosynthesis) in Tyrannus savana.
